MapMan bin: Protein biosynthesis > ribosome biogenesis > small ribosomal subunit (SSU) > SSU proteome > component RPS17
Species: Magnolia biondii
Database: MapMan bin assignment (PLAZA 5.0)
Identifier: 17.1.3.1.19
Parent bin: Protein biosynthesis > ribosome biogenesis > small ribosomal subunit (SSU) > SSU proteome

Genes assigned to this bin (4):
- MBI04_g27761_MAGBIO
- MBI04_g39116_MAGBIO
- MBI12_g45242_MAGBIO
- MBI11_g19577_MAGBIO
